Organism: Marinobacter salsuginis. Proteins placed by automatic annotation (unreviewed entries).

Sub-pathway: dinitrogen from nitrate
Step 4 of 4: nitrous-oxide reductase (EC 1.7.2.4). Genes: nosZ (MS5N3_11130, A0A5M3PL66)
  N2 + 2 Fe(III)-[cytochrome c] + H2O = nitrous oxide + 2 Fe(II)-[cytochrome c] + 2 H(+) [RHEA:43108]

Pathway: nitrate reduction (denitrification) (nitrogen metabolism) in Marinobacter salsuginis.
